MapMan bin: Protein biosynthesis > organelle machinery > mitochondrial ribosome biogenesis > small ribosomal subunit proteome > component mS78/mS79
Species: Solanum lycopersicum
Database: MapMan bin assignment (MapMan store resource 539)
Identifier: 17.6.1.3.29
Parent bin: Protein biosynthesis > organelle machinery > mitochondrial ribosome biogenesis > small ribosomal subunit proteome

Genes assigned to this bin (7):
- Solyc02g062910
- Solyc02g079820
- Solyc02g085650
- LOC101267373 (small ribosomal subunit protein mS78 (rPPR3a))
- Solyc05g012250
- LOC101250372 (small ribosomal subunit protein mS78 (rPPR3a))
- LOC101257607 (small ribosomal subunit protein mS86 (rPPR1)-like)
